Organism: Marixanthomonas ophiurae. Proteins placed by automatic annotation (unreviewed entries).

Sub-pathway: IMP from 5-formamido-1-(5-phospho-D-ribosyl)imidazole-4-carboxamide
Step 1 of 1: IMP cyclohydrolase (EC 3.5.4.10); phosphoribosylaminoimidazolecarboxamide formyltransferase (EC 2.1.2.3). Genes: purH (DZ858_06295, A0A3E1QBZ0)
  IMP + H2O = 5-formamido-1-(5-phospho-D-ribosyl)imidazole-4-carboxamide [RHEA:18445]
  (6R)-10-formyltetrahydrofolate + 5-amino-1-(5-phospho-beta-D-ribosyl)imidazole-4-carboxamide = 5-formamido-1-(5-phospho-D-ribosyl)imidazole-4-carboxamide + (6S)-5,6,7,8-tetrahydrofolate [RHEA:22192]

Sub-pathway: N(1)-(5-phospho-D-ribosyl)glycinamide from 5-phospho-alpha-D-ribose 1-diphosphate
Step 2 of 2: phosphoribosylamine--glycine ligase (EC 6.3.4.13). Genes: purD (DZ858_03480, A0A3E1QAI6)
  5-phospho-beta-D-ribosylamine + glycine + ATP = N(1)-(5-phospho-beta-D-ribosyl)glycinamide + ADP + phosphate + H(+) [RHEA:17453]

Sub-pathway: N(2)-formyl-N(1)-(5-phospho-D-ribosyl)glycinamide from N(1)-(5-phospho-D-ribosyl)glycinamide (10-formyl THF route)
Step 1 of 1: phosphoribosylglycinamide formyltransferase 1 (EC 2.1.2.2). Genes: purN (DZ858_04085, A0A3E1QEB2)
  N(1)-(5-phospho-beta-D-ribosyl)glycinamide + (6R)-10-formyltetrahydrofolate = N(2)-formyl-N(1)-(5-phospho-beta-D-ribosyl)glycinamide + (6S)-5,6,7,8-tetrahydrofolate + H(+) [RHEA:15053]

Sub-pathway: N(2)-formyl-N(1)-(5-phospho-D-ribosyl)glycinamide from N(1)-(5-phospho-D-ribosyl)glycinamide (formate route)
Step 1 of 1: phosphoribosylglycinamide formyltransferase 2 (EC 6.3.1.21). Genes: purT (DZ858_07185, A0A3E1QCJ9)
  N(1)-(5-phospho-beta-D-ribosyl)glycinamide + formate + ATP = N(2)-formyl-N(1)-(5-phospho-beta-D-ribosyl)glycinamide + ADP + phosphate + H(+) [RHEA:24829]

Sub-pathway: 5-amino-1-(5-phospho-D-ribosyl)imidazole from N(2)-formyl-N(1)-(5-phospho-D-ribosyl)glycinamide
Step 1 of 2: phosphoribosylformylglycinamidine synthase (EC 6.3.5.3). Genes: purL (DZ858_11400, A0A3E1Q6U6)
  N(2)-formyl-N(1)-(5-phospho-beta-D-ribosyl)glycinamide + L-glutamine + ATP + H2O = 2-formamido-N(1)-(5-O-phospho-beta-D-ribosyl)acetamidine + L-glutamate + ADP + phosphate + H(+) [RHEA:17129]
Step 2 of 2: phosphoribosylformylglycinamidine cyclo-ligase (EC 6.3.3.1). Genes: DZ858_07925 (A0A3E1QCZ1)
  2-formamido-N(1)-(5-O-phospho-beta-D-ribosyl)acetamidine + ATP = 5-amino-1-(5-phospho-beta-D-ribosyl)imidazole + ADP + phosphate + H(+) [RHEA:23032]

Sub-pathway: 5-amino-1-(5-phospho-D-ribosyl)imidazole-4-carboxylate from 5-amino-1-(5-phospho-D-ribosyl)imidazole (N5-CAIR route)
Step 1 of 2: 5-(carboxyamino)imidazole ribonucleotide synthase (EC 6.3.4.18). Genes: purK (DZ858_01040, A0A3E1Q983)
  5-amino-1-(5-phospho-beta-D-ribosyl)imidazole + hydrogencarbonate + ATP = 5-carboxyamino-1-(5-phospho-D-ribosyl)imidazole + ADP + phosphate + 2 H(+) [RHEA:19317]
Step 2 of 2: 5-(carboxyamino)imidazole ribonucleotide mutase (EC 5.4.99.18). Genes: purE (DZ858_01045, A0A3E1Q997)
  5-carboxyamino-1-(5-phospho-D-ribosyl)imidazole + H(+) = 5-amino-1-(5-phospho-D-ribosyl)imidazole-4-carboxylate [RHEA:13193]

Sub-pathway: 5-amino-1-(5-phospho-D-ribosyl)imidazole-4-carboxamide from 5-amino-1-(5-phospho-D-ribosyl)imidazole-4-carboxylate
Step 1 of 2: phosphoribosylaminoimidazolesuccinocarboxamide synthase (EC 6.3.2.6). Genes: purC (DZ858_10270, A0A3E1QE18)
  5-amino-1-(5-phospho-D-ribosyl)imidazole-4-carboxylate + L-aspartate + ATP = (2S)-2-[5-amino-1-(5-phospho-beta-D-ribosyl)imidazole-4-carboxamido]succinate + ADP + phosphate + 2 H(+) [RHEA:22628]
Step 2 of 2: adenylosuccinate lyase (EC 4.3.2.2). Genes: DZ858_11610 (A0A3E1Q6Y7)
  (2S)-2-[5-amino-1-(5-phospho-beta-D-ribosyl)imidazole-4-carboxamido]succinate = 5-amino-1-(5-phospho-beta-D-ribosyl)imidazole-4-carboxamide + fumarate [RHEA:23920]
  N(6)-(1,2-dicarboxyethyl)-AMP = fumarate + AMP [RHEA:16853]

Pathway: IMP biosynthesis via de novo pathway (purine metabolism) in Marixanthomonas ophiurae.
